Urate degradation in Terrilactibacillus tamarindi

Class: Purine metabolism. Proteins placed by automatic annotation (unreviewed entries).

Sub-pathway: (S)-allantoin from urate
Step 3 of 3: 2-oxo-4-hydroxy-4-carboxy-5-ureidoimidazoline decarboxylase (EC 4.1.1.97). Genes: uraD (GMB86_02320, A0A6N8CMJ9)
  5-hydroxy-2-oxo-4-ureido-2,5-dihydro-1H-imidazole-5-carboxylate + H(+) = (S)-allantoin + CO2 [RHEA:26301]
